Pathway: Folate biosynthesis - Chlamydia crocodili
KEGG pathway ccrd00790
Organism: Chlamydia crocodili (Prokaryotes > Bacteria > Chlamydiota > Chlamydia)
Genes are placed on KEGG's reference pathway by orthology. The organism may not use every step.
Only part of this genome's gene assignments is listed here.
Class: Metabolism > Metabolism of cofactors and vitamins

[Tetrahydrofolate biosynthesis, mediated by ribA and trpF, GTP => THF (module M00840, partly present)]
Step 1: GTP => 2,5-Diamino-6-(5-phospho-D-ribosylamino)pyrimidin-4(3H)-one. GTP + 4 H2O <=> Formate + 2,5-Diamino-6-(5-phospho-D-ribosylamino)pyrimidin-4(3H)-one + 2 Orthophosphate (R00425, EC 3.5.4.25). Catalysed by 3,4-dihydroxy 2-butanone 4-phosphate synthase / GTP cyclohydrolase II: H9Q19_01795.
Step 2: 2,5-Diamino-6-(5-phospho-D-ribosylamino)pyrimidin-4(3H)-one => Dihydroneopterin phosphate. Reaction R11072.
Step 3: Dihydroneopterin phosphate => 7,8-Dihydroneopterin. Reaction R04621.
Step 4: 7,8-Dihydroneopterin => 6-(Hydroxymethyl)-7,8-dihydropterin. 7,8-Dihydroneopterin <=> Glycolaldehyde + 6-(Hydroxymethyl)-7,8-dihydropterin (R03504, EC 4.1.2.25). Catalysed by 7,8-dihydroneopterin aldolase/epimerase/oxygenase: folB (H9Q19_02330).
Step 5: 6-(Hydroxymethyl)-7,8-dihydropterin => 6-Hydroxymethyl-7,8-dihydropterin diphosphate. ATP + 6-(Hydroxymethyl)-7,8-dihydropterin <=> AMP + 6-Hydroxymethyl-7,8-dihydropterin diphosphate (R03503, EC 2.7.6.3). Catalysed by 2-amino-4-hydroxy-6-hydroxymethyldihydropteridine diphosphokinase / dihydropteroate synthase: folP (H9Q19_02325).
Step 6: From the product of step 4: 6-(Hydroxymethyl)-7,8-dihydropterin => Dihydropteroate. 6-(Hydroxymethyl)-7,8-dihydropterin + 4-Aminobenzoate <=> Dihydropteroate + H2O (R03066, EC 2.5.1.15). Catalysed by 2-amino-4-hydroxy-6-hydroxymethyldihydropteridine diphosphokinase / dihydropteroate synthase: folP.
Step 7: From the product of step 5: 6-Hydroxymethyl-7,8-dihydropterin diphosphate => Dihydropteroate. 6-Hydroxymethyl-7,8-dihydropterin diphosphate + 4-Aminobenzoate <=> Diphosphate + Dihydropteroate (R03067, EC 2.5.1.15). Catalysed by 2-amino-4-hydroxy-6-hydroxymethyldihydropteridine diphosphokinase / dihydropteroate synthase: folP.
Step 8: Dihydropteroate => Dihydrofolate. ATP + Dihydropteroate + L-Glutamate <=> ADP + Orthophosphate + Dihydrofolate (R02237, EC 6.3.2.12, 6.3.2.17). Catalysed by dihydrofolate synthase / folylpolyglutamate synthase: H9Q19_02315.
Step 9: Dihydrofolate <=> Tetrahydrofolate. Tetrahydrofolate + NAD+ <=> Dihydrofolate + NADH + H+ (R00936, EC 1.5.1.3). Catalysed by dihydrofolate reductase: H9Q19_02320. Alternatively: Tetrahydrofolate + NADP+ <=> Dihydrofolate + NADPH + H+ (R00939, EC 1.5.1.3). Catalysed by dihydrofolate reductase: H9Q19_02320.

[Further reactions]
  7,8-Dihydroneopterin => 7,8-Dihydroxanthopterin. 7,8-Dihydroneopterin + Oxygen <=> 7,8-Dihydroxanthopterin + Formate + Glycolaldehyde (R11037, EC 1.13.11.81). Catalysed by 7,8-dihydroneopterin aldolase/epimerase/oxygenase: folB.
  7,8-Dihydroneopterin <=> 7,8-Dihydromonapterin (R11073, EC 5.1.99.8). Catalysed by 7,8-dihydroneopterin aldolase/epimerase/oxygenase: folB.
  Dihydrofolate <=> Folate. Dihydrofolate + NAD+ <=> Folate + NADH + H+ (R02235, EC 1.5.1.3). Catalysed by dihydrofolate reductase: H9Q19_02320.
  Folate => Tetrahydrofolate. Tetrahydrofolate + 2 NAD+ <=> Folate + 2 NADH + 2 H+ (R00937, EC 1.5.1.3). Catalysed by dihydrofolate reductase: H9Q19_02320.
  Tetrahydrofolate <=> THF-L-glutamate. ATP + Tetrahydrofolate + L-Glutamate <=> ADP + Orthophosphate + THF-L-glutamate (R00942, EC 6.3.2.17). Catalysed by dihydrofolate synthase / folylpolyglutamate synthase: H9Q19_02315.
  Folate => Tetrahydrofolate. Tetrahydrofolate + 2 NADP+ <=> Folate + 2 NADPH + 2 H+ (R00940, EC 1.5.1.3). Catalysed by dihydrofolate reductase: H9Q19_02320.
  Dihydrofolate <=> Folate. Dihydrofolate + NADP+ <=> Folate + NADPH + H+ (R02236, EC 1.5.1.3). Catalysed by dihydrofolate reductase: H9Q19_02320.
  7,8-Dihydrobiopterin => Tetrahydrobiopterin. Tetrahydrobiopterin + NADP+ <=> 7,8-Dihydrobiopterin + NADPH + H+ (R11765, EC 1.5.1.3). Catalysed by dihydrofolate reductase: H9Q19_02320.
  THF-polyglutamate <=> THF-polyglutamate. ATP + THF-polyglutamate(n) + L-Glutamate <=> ADP + Orthophosphate + THF-polyglutamate(n+1) (R04241, EC 6.3.2.17). Catalysed by dihydrofolate synthase / folylpolyglutamate synthase: H9Q19_02315.
